One subsystem of 1816684.3 (emmamglass/ProbioticsAndWomensHealth), a genome-scale metabolic model of Corynebacterium pacaense: 3 reactions and 3 genes.
The model file names no subsystems; reactions are grouped by the subsystem or pathway that their identifiers have in BiGG, VMH, KEGG or MetaCyc, so a group may be only a fragment of its pathway.
Gene identifiers with a prefix, such as vsp:VS_1280, appear to be sequence matches in KEGG and can belong to other species.

1. acetyl-CoA:demethylphosphinothricin N-acetyltransferase, EC 2.3.1.-, 2.3.1.183
   Demethylphosphinothricin + Acetyl-CoA <=> N-Adpt + CoA + H+  (cytosol)
   Genes: vsp:VS_1280

2. N-acetyldemethylphosphinothricin:L-alanine:L-alanine ligase(AMP-forming)
   N-Adpt + H2O + 3 ATP + 2 L-Alanine <=> N-Acetyldemethylphosphinothricin tripeptide + 3 PPi + 3 AMP + 6 H+  (cytosol)
   Genes: ag:CAJ14039

3. Phosphonoacetate phosphonohydrolase, EC 3.11.1.2
   Fosfonet + H2O => Phosphate + Acetate + H+  (cytosol)
   Genes: bop:AXW83_08860

Subsystem: Phosphonate and phosphinate metabolism